# Glycerolipid metabolism - Micrococcus terreus
KEGG pathway mteu00561
Organism: Micrococcus terreus (Prokaryotes > Bacteria > Actinomycetota > Micrococcus)
Projected from a reference pathway through KEGG orthologs, so not all of it need apply to this organism.
Class: Metabolism > Lipid metabolism

Reactions
- 1-Acyl-sn-glycerol 3-phosphate => Phosphatidate. Phosphatidate + CoA <=> 1-Acyl-sn-glycerol 3-phosphate + Acyl-CoA (R02241, EC 2.3.1.51). Catalysed by 1-acyl-sn-glycerol-3-phosphate acyltransferase: R3I42_03620, R3I42_05185.
- UDP-glucose => UDP-6-sulfoquinovose. UDP-glucose + Sulfite <=> UDP-6-sulfoquinovose + H2O (R05775, EC 3.13.1.1). Catalysed by UDP-sulfoquinovose synthase: R3I42_11260.
- sn-Glycerol 3-phosphate => Glycerol. sn-Glycerol 3-phosphate + H2O <=> Glycerol + Orthophosphate (R00841, EC 3.1.3.21). Catalysed by glycerol-1-phosphatase: R3I42_05550.
- Glycerol => sn-Glycerol 3-phosphate. ATP + Glycerol <=> ADP + sn-Glycerol 3-phosphate (R00847, EC 2.7.1.30). Catalysed by glycerol kinase: glpK (R3I42_04495).
- 1,2-Diacyl-sn-glycerol => Phosphatidate. ATP + 1,2-Diacyl-sn-glycerol <=> ADP + Phosphatidate (R02240, EC 2.7.1.107). Catalysed by diacylglycerol kinase (ATP): R3I42_05860.
- D-Glyceraldehyde <=> D-Glycerate. D-Glyceraldehyde + NAD+ + H2O <=> D-Glycerate + NADH + H+ (R01752, EC 1.2.1.3). Catalysed by aldehyde dehydrogenase (NAD+): R3I42_11350.
